CTP biosynthesis via de novo pathway in Bacillus coahuilensis p1.1.43

Class: Pyrimidine metabolism. Proteins placed by automatic annotation (unreviewed entries).

Sub-pathway: UDP from UMP (UMPK route)
Step 1 of 1: UMP kinase (EC 2.7.4.22). Genes: pyrH (Q75_06310, A0A147K9L8)
  UMP + ATP = UDP + ADP [RHEA:24400]

Sub-pathway: CTP from UDP
Step 2 of 2: CTP synthase (glutamine hydrolyzing) (EC 6.3.4.2). Genes: pyrG (Q75_16550, A0A147K457)
  UTP + L-glutamine + ATP + H2O = CTP + L-glutamate + ADP + phosphate + 2 H(+) [RHEA:26426]
  UTP + NH4(+) + ATP = CTP + ADP + phosphate + 2 H(+) [RHEA:16597]
  L-glutamine + H2O = L-glutamate + NH4(+) [RHEA:15889]
